Nucleotide Salvage Pathway in Rubrimonas cliftonensis DSM 15345
Subsystem of EMBL GEMs Rubrimonas cliftonensis DSM 15345, a genome-scale metabolic model of Rubrimonas cliftonensis DSM 15345. It holds 81 reactions and 47 genes.
The model file names no subsystems; reactions are grouped by the subsystem or pathway that their identifiers have in BiGG, VMH, KEGG or MetaCyc, so a group may be only a fragment of its pathway.

1. Adenylate kinase (ADK1), EC 2.7.4.3
   AMP + ATP <-> 2 ADP  (cytosol)
   Genes: WP_093256029.1

2. Adentylate kinase (GTP) (ADK3), EC 2.7.4.4
   AMP + GTP <-> ADP + GDP  (cytosol)
   Genes: WP_093256029.1

3. Adenylate cyclase (ADNCYC), EC 4.6.1.1
   ATP -> CAMP + Diphosphate  (cytosol)
   Genes: WP_093251228.1

4. 3',5'-cyclic-nucleotide phosphodiesterase (PDE1), EC 3.1.4.53
   CAMP + H2O -> AMP + H+  (cytosol)
   Genes: WP_093254429.1

5. ATP amine hydrolysis (spontaneous) (ATPHs), EC 3.5.4.18
   ATP + H+ + H2O -> ITP + Ammonium  (cytosol)
   Genes: none (spontaneous)

6. Adentylate kinase (ITP) (ADK4)
   AMP + ITP <-> ADP + IDP  (cytosol)
   Genes: WP_093256029.1

7. Nucleoside triphosphate pyrophosphorylase (itp) (NTPP9), EC 3.6.1.8
   H2O + ITP -> H+ + IMP + Diphosphate  (cytosol)
   Genes: WP_093255802.1

8. Cytosine deaminase (CSND), EC 3.5.4.1
   Cytosine + H+ + H2O -> Ammonium + Uracil  (cytosol)
   Genes: WP_093249700.1 or WP_093254414.1 or WP_093254952.1

9. Deoxyuridine phosphorylase (DURIPP), EC 2.4.2.4
   Deoxyuridine + Phosphate <-> 2-Deoxy-D-ribose 1-phosphate + Uracil  (cytosol)
   Genes: WP_093252328.1 or WP_093252330.1

10. Purine-nucleoside phosphorylase (Deoxyadenosine) (PUNP2), EC 2.4.2.1
   Deoxyadenosine + Phosphate <-> 2-Deoxy-D-ribose 1-phosphate + Adenine  (cytosol)
   Genes: WP_093252330.1

11. Purine-nucleoside phosphorylase (Deoxyguanosine) (PUNP4), EC 2.4.2.4
   Deoxyguanosine + Phosphate <-> 2-Deoxy-D-ribose 1-phosphate + Guanine  (cytosol)
   Genes: WP_093252330.1

12. Purine-nucleoside phosphorylase (Deoxyinosine) (PUNP6), EC 2.4.2.4
   Deoxyinosine + Phosphate <-> 2-Deoxy-D-ribose 1-phosphate + Hypoxanthine  (cytosol)
   Genes: WP_093252330.1

13. Thymidine phosphorylase (TMDPP), EC 2.4.2.4
   Phosphate + Thymidine <-> 2-Deoxy-D-ribose 1-phosphate + Thymine  (cytosol)
   Genes: WP_093252328.1

14. Hypoxanthine dehydrogenase (HXAND), EC 1.17.1.4
   H2O + Hypoxanthine + NAD+ -> H+ + NADH + Xanthine  (cytosol)
   Genes: WP_093248266.1 or WP_093250252.1 or (WP_093250723.1 and WP_093250726.1)

15. Purine-nucleoside phosphorylase (Xanthosine) (PUNP7), EC 2.4.2.1
   Phosphate + Xanthosine <-> Alpha-D-Ribose 1-phosphate + Xanthine  (cytosol)
   Genes: WP_093252330.1

16. Purine-nucleoside phosphorylase (Adenosine) (PUNP1), EC 2.4.2.1
   Adenosine + Phosphate <-> Adenine + Alpha-D-Ribose 1-phosphate  (cytosol)
   Genes: WP_093252330.1

17. Adenine deaminase (ADD), EC 3.5.4.2
   Adenine + H+ + H2O -> Hypoxanthine + Ammonium  (cytosol)
   Genes: WP_093254147.1

18. Hypoxanthine phosphoribosyltransferase (Hypoxanthine) (HXPRT), EC 2.4.2.8
   Hypoxanthine + 5-Phospho-alpha-D-ribose 1-diphosphate -> IMP + Diphosphate  (cytosol)
   Genes: WP_093253499.1 or WP_093254693.1

19. Purine-nucleoside phosphorylase (Inosine) (PUNP5), EC 2.4.2.15
   Inosine + Phosphate <-> Hypoxanthine + Alpha-D-Ribose 1-phosphate  (cytosol)
   Genes: WP_093252330.1

20. Purine-nucleoside phosphorylase (Guanosine) (PUNP3), EC 2.4.2.15
   Guanosine + Phosphate <-> Guanine + Alpha-D-Ribose 1-phosphate  (cytosol)
   Genes: WP_093252330.1

21. Guanine deaminase (GUAD), EC 3.5.4.3
   Guanine + H+ + H2O -> Ammonium + Xanthine  (cytosol)
   Genes: WP_093251588.1

22. Xanthine dehydrogenase (XAND), EC 1.17.1.4
   H2O + NAD+ + Xanthine -> H+ + NADH + Urate  (cytosol)
   Genes: WP_093248266.1 or WP_093250252.1 or (WP_093250723.1 and WP_093250726.1)

23. Xanthine phosphoribosyltransferase (XPPT), EC 2.4.2.8
   5-Phospho-alpha-D-ribose 1-diphosphate + Xanthine -> Diphosphate + Xanthosine 5'-phosphate  (cytosol)
   Genes: WP_093254693.1

24. 5'-nucleotidase (XMP) (NTD10), EC 3.1.3.5
   H2O + Xanthosine 5'-phosphate -> Phosphate + Xanthosine  (cytosol)
   Genes: WP_093249233.1

25. Guanine phosphoribosyltransferase (GUAPRT), EC 2.4.2.8
   Guanine + 5-Phospho-alpha-D-ribose 1-diphosphate -> GMP + Diphosphate  (cytosol)
   Genes: WP_093249743.1 or WP_093253499.1 or WP_093254693.1

26. Guanylate kinase (GMP:ATP) (GK1), EC 2.7.4.8
   ATP + GMP <-> ADP + GDP  (cytosol)
   Genes: WP_093253273.1

27. 5'-nucleotidase (GMP) (NTD9), EC 3.1.3.5
   GMP + H2O -> Guanosine + Phosphate  (cytosol)
   Genes: WP_093249233.1

28. Adenine phosphoribosyltransferase (ADPT), EC 2.4.2.8
   Adenine + 5-Phospho-alpha-D-ribose 1-diphosphate -> AMP + Diphosphate  (cytosol)
   Genes: WP_093249743.1

29. Uracil phosphoribosyltransferase (UPPRT), EC 2.4.2.9
   5-Phospho-alpha-D-ribose 1-diphosphate + Uracil -> Diphosphate + UMP  (cytosol)
   Genes: WP_093250706.1

30. 5'-nucleotidase (UMP) (NTD2), EC 3.1.3.5
   H2O + UMP -> Phosphate + Uridine  (cytosol)
   Genes: WP_093249233.1

31. Uridine kinase  ATPUridine (URIK1), EC 2.7.1.48
   ATP + Uridine -> ADP + H+ + UMP  (cytosol)
   Genes: WP_093253901.1

32. UMP kinase (UMPK), EC 2.7.4.4
   ATP + UMP <-> ADP + UDP  (cytosol)
   Genes: WP_093249946.1 or WP_093254858.1

33. Uridine kinase (GTP:Uridine) (URIK2), EC 2.7.1.48
   GTP + Uridine -> GDP + H+ + UMP  (cytosol)
   Genes: WP_093253901.1

34. Cytidylate kinase (CMP) (CYTK1), EC 2.7.4.25
   ATP + CMP <-> ADP + CDP  (cytosol)
   Genes: WP_093254858.1

35. Nucleoside-diphosphate kinase (ATP:CDP) (NDPK3), EC 2.7.4.6
   ATP + CDP <-> ADP + CTP  (cytosol)
   Genes: WP_093255197.1

36. Nucleoside triphosphate pyrophosphorylase (ctp) (NTPP4), EC 3.6.1.8
   CTP + H2O -> CMP + H+ + Diphosphate  (cytosol)
   Genes: WP_093251401.1 or WP_093251909.1

37. Ribonucleoside-diphosphate reductase (CDP) (RNDR3), EC 1.17.4.1
   CDP + Reduced thioredoxin -> DCDP + H2O + Oxidized thioredoxin  (cytosol)
   Genes: WP_093254994.1 or WP_093255559.1 or WP_093256045.1 or WP_093256152.1

38. Cytidylate kinase (dCMP) (CYTK2), EC 2.7.4.25
   ATP + DCMP <-> ADP + DCDP  (cytosol)
   Genes: WP_093254858.1

39. Nucleoside-diphosphate kinase (ATP:dCDP) (NDPK7), EC 2.7.4.6
   ATP + DCDP <-> ADP + DCTP  (cytosol)
   Genes: WP_093255197.1

40. Nucleoside triphosphate pyrophosphorylase (dctp) (NTPP3), EC 3.6.1.65
   DCTP + H2O -> DCMP + H+ + Diphosphate  (cytosol)
   Genes: WP_093251401.1 or WP_093251909.1

41. 5'-nucleotidase (dCMP) (NTD3), EC 3.1.3.89
   DCMP + H2O -> Deoxycytidine + Phosphate  (cytosol)
   Genes: WP_093249233.1

42. Deoxycytidine deaminase (DCYTD), EC 3.5.4.5
   Deoxycytidine + H+ + H2O -> Deoxyuridine + Ammonium  (cytosol)
   Genes: WP_093252333.1 or WP_093253518.1

43. Diguanylate cyclase (DGUNC)
   2 GTP -> 2 Diphosphate + Cyclic diguanosine monophosphate  (cytosol)
   Genes: WP_093247640.1 or WP_093252890.1 or WP_093253632.1 or WP_093253692.1 or WP_093255558.1 or WP_093255764.1 or WP_093255771.1

44. GTP diphosphohydrolase (GTPH1), EC 3.6.1.5
   GTP + 2 H2O -> GMP + 2 H+ + 2 Phosphate  (cytosol)
   Genes: WP_093251933.1

45. GTP amine hydrolysis (spontaneous) (GTPHs)
   GTP + H+ + H2O -> Ammonium + XTP  (cytosol)
   Genes: none (spontaneous)

46. Nucleoside triphosphate pyrophosphorylase (xtp) (NTPP11), EC 3.6.1.66
   H2O + XTP -> H+ + Diphosphate + Xanthosine 5'-phosphate  (cytosol)
   Genes: WP_093255802.1

47. Linear diguanylate phosphodiesterase (LDGUNPD)
   H2O + 5-Phosphoguanylyl(3->5)guanosine -> 2 GMP + H+  (cytosol)

48. Nucleoside-diphosphate kinase (ATP:GDP) (NDPK1), EC 2.7.4.6
   ATP + GDP <-> ADP + GTP  (cytosol)
   Genes: WP_093255197.1

49. Nucleoside-diphosphate kinase (ATP:UDP) (NDPK2), EC 2.7.4.6
   ATP + UDP <-> ADP + UTP  (cytosol)
   Genes: WP_093255197.1

50. Nucleoside triphosphate pyrophosphorylase (utp) (NTPP8), EC 3.6.1.8
   H2O + UTP -> H+ + Diphosphate + UMP  (cytosol)
   Genes: WP_093251401.1

51. Nicotinate-nucleotide adenylyltransferase (NNATr), EC 2.7.7.18
   ATP + H+ + Nicotinate D-ribonucleotide <-> Deamino-NAD+ + Diphosphate  (cytosol)
   Genes: WP_093247463.1

52. 5'-nucleotidase (CMP) (NTD4), EC 3.1.3.91
   CMP + H2O -> Cytidine + Phosphate  (cytosol)
   Genes: WP_093249233.1

53. Cytidine deaminase (CYTD), EC 3.5.4.5
   Cytidine + H+ + H2O -> Ammonium + Uridine  (cytosol)
   Genes: WP_093252333.1 or WP_093253518.1

54. ATP:cytidine 5'-phosphotransferase (CYTDK1), EC 2.7.1.48
   ATP + Cytidine -> ADP + CMP + H+  (cytosol)
   Genes: WP_093253901.1

55. Cytidine kinase (GTP) (CYTDK2), EC 2.7.1.48
   Cytidine + GTP -> CMP + GDP + H+  (cytosol)
   Genes: WP_093253901.1

56. 5'-nucleotidase (AMP) (NTD7), EC 3.1.3.5
   AMP + H2O -> Adenosine + Phosphate  (cytosol)
   Genes: WP_093249233.1

57. Adenosine deaminase (ADA), EC 3.5.4.4
   Adenosine + H+ + H2O -> Inosine + Ammonium  (cytosol)
   Genes: WP_093252323.1

58. Adenosine kinase (ADNK1), EC 2.7.1.74
   Adenosine + ATP -> ADP + AMP + H+  (cytosol)
   Genes: WP_093256029.1

59. Nucleoside triphosphate pyrophosphorylase (gtp) (NTPP2), EC 3.6.1.8
   GTP + H2O -> GMP + H+ + Diphosphate  (cytosol)
   Genes: WP_093251401.1

60. Nucleoside triphosphate pyrophosphorylase (atp) (NTPP6), EC 3.6.1.8
   ATP + H2O -> AMP + H+ + Diphosphate  (cytosol)
   Genes: WP_093251401.1

61. Ribonucleoside-diphosphate reductase (ADP) (RNDR1), EC 1.17.4.1
   ADP + Reduced thioredoxin -> DADP + H2O + Oxidized thioredoxin  (cytosol)
   Genes: WP_093254994.1 or WP_093255559.1 or WP_093256045.1 or WP_093256152.1

62. Deoxyadenylate kinase (DADK), EC 2.7.4.3
   ATP + DAMP <-> ADP + DADP  (cytosol)
   Genes: WP_093255556.1 or WP_093256029.1

63. Nucleoside-diphosphate kinase (ATP:dADP) (NDPK8), EC 2.7.4.6
   ATP + DADP <-> ADP + DATP  (cytosol)
   Genes: WP_093255197.1

64. Nucleoside triphosphate pyrophosphorylase (datp) (NTPP5), EC 3.6.1.19
   DATP + H2O -> DAMP + H+ + Diphosphate  (cytosol)
   Genes: WP_093251401.1

65. 5'-nucleotidase (dAMP) (NTD6), EC 3.1.3.89
   DAMP + H2O -> Deoxyadenosine + Phosphate  (cytosol)
   Genes: WP_093249233.1

66. Deoxyadenosine deaminase (DADA), EC 3.5.4.4
   Deoxyadenosine + H+ + H2O -> Deoxyinosine + Ammonium  (cytosol)
   Genes: WP_093252323.1

67. Ribonucleoside-diphosphate reductase (GDP) (RNDR2), EC 1.17.4.1
   GDP + Reduced thioredoxin -> DGDP + H2O + Oxidized thioredoxin  (cytosol)
   Genes: WP_093254994.1 or WP_093255559.1 or WP_093256045.1 or WP_093256152.1

68. Deoxyguanylate kinase (dGMP:ATP) (DGK1), EC 2.7.4.8
   ATP + DGMP <-> ADP + DGDP  (cytosol)
   Genes: WP_093253273.1

69. Nucleoside-diphosphate kinase (ATP:dGDP) (NDPK5), EC 2.7.4.6
   ATP + DGDP <-> ADP + DGTP  (cytosol)
   Genes: WP_093255197.1

70. Nucleoside triphosphate pyrophosphorylase (dgtp) (NTPP1), EC 3.6.1.19
   DGTP + H2O -> DGMP + H+ + Diphosphate  (cytosol)
   Genes: WP_093251401.1

71. 5'-nucleotidase (dGMP) (NTD8), EC 3.1.3.89
   DGMP + H2O -> Deoxyguanosine + Phosphate  (cytosol)
   Genes: WP_093249233.1

72. Nucleoside triphosphate tripolyhydrolase (NTPTP1), EC 3.1.5.1
   DGTP + H2O -> Deoxyguanosine + Inorganic triphosphate  (cytosol)
   Genes: WP_093254964.1

73. Ribonucleoside-diphosphate reductase (UDP) (RNDR4), EC 1.17.4.1
   Reduced thioredoxin + UDP -> DUDP + H2O + Oxidized thioredoxin  (cytosol)
   Genes: WP_093254994.1 or WP_093255559.1 or WP_093256045.1 or WP_093256152.1

74. Nucleoside-diphosphate kinase (ATP:dUDP) (NDPK6), EC 2.7.4.6
   ATP + DUDP <-> ADP + DUTP  (cytosol)
   Genes: WP_093255197.1

75. DUTP diphosphatase (DUTPDP), EC 3.6.1.23
   DUTP + H2O -> DUMP + H+ + Diphosphate  (cytosol)
   Genes: WP_093248594.1

76. 5'-nucleotidase (dUMP) (NTD1), EC 3.1.3.89
   DUMP + H2O -> Deoxyuridine + Phosphate  (cytosol)
   Genes: WP_093249233.1

77. Uridylate kinase (dUMP) (URIDK2r), EC 2.7.4.9
   ATP + DUMP <-> ADP + DUDP  (cytosol)
   Genes: WP_093254858.1

78. DTMP kinase (DTMPK), EC 2.7.4.9
   ATP + DTMP <-> ADP + DTDP  (cytosol)
   Genes: WP_093247496.1

79. Nucleoside-diphosphate kinase (ATP:dTDP) (NDPK4), EC 2.7.4.6
   ATP + DTDP <-> ADP + DTTP  (cytosol)
   Genes: WP_093255197.1

80. Nucleoside triphosphate pyrophosphorylase (dttp) (NTPP7), EC 3.6.1.19
   DTTP + H2O -> DTMP + H+ + Diphosphate  (cytosol)
   Genes: WP_093251401.1

81. 5'-nucleotidase (dTMP) (NTD5), EC 3.1.3.89
   DTMP + H2O -> Phosphate + Thymidine  (cytosol)
   Genes: WP_093249233.1

Genes: WP_093252323.1, WP_093254147.1, WP_093256029.1, WP_093251228.1, WP_093249743.1, WP_093249700.1, WP_093254414.1, WP_093254952.1, WP_093252333.1, WP_093253518.1, WP_093253901.1, WP_093254858.1, WP_093255556.1, WP_093253273.1, WP_093247640.1, WP_093252890.1, WP_093253632.1, WP_093253692.1, WP_093255558.1, WP_093255764.1, WP_093255771.1, WP_093247496.1, WP_093252328.1, WP_093252330.1, WP_093248594.1, WP_093251933.1, WP_093251588.1, WP_093253499.1, WP_093254693.1, WP_093248266.1, WP_093250252.1, WP_093250723.1, WP_093250726.1, WP_093255197.1, WP_093247463.1, WP_093249233.1, WP_093251401.1, WP_093255802.1, WP_093251909.1, WP_093254964.1, WP_093254429.1, WP_093254994.1, WP_093255559.1, WP_093256045.1, WP_093256152.1, WP_093249946.1, WP_093250706.1